Wybutosine-tRNA(Phe) biosynthesis in Erysiphe necator

Class: tRNA modification. Proteins placed by automatic annotation (unreviewed entries).

Member: tRNA 4-demethylwyosine synthase (AdoMet-dependent) (EC 4.1.3.44). Genes: EV44_g0191 (A0A0B1P902)
  N(1)-methylguanosine(37) in tRNA(Phe) + pyruvate + S-adenosyl-L-methionine = 4-demethylwyosine(37) in tRNA(Phe) + 5'-deoxyadenosine + L-methionine + CO2 + H2O [RHEA:36347]
Member: tRNA(Phe) (4-demethylwyosine(37)-C(7)) aminocarboxypropyltransferase (EC 2.5.1.114). Genes: EV44_g6024 (A0A0B1P700)
  4-demethylwyosine(37) in tRNA(Phe) + S-adenosyl-L-methionine = 4-demethyl-7-[(3S)-3-amino-3-carboxypropyl]wyosine(37) in tRNA(Phe) + S-methyl-5'-thioadenosine + H(+) [RHEA:36355]
Member: tRNA(Phe) {7-[3-amino-3-(methoxycarbonyl)propyl]wyosine(37)-N}-methoxycarbonyltransferase (EC 2.3.1.231); tRNA(Phe) [7-(3-amino-3-carboxypropyl)wyosine(37)-O]-methyltransferase (EC 2.1.1.290). Genes: EV44_g5434 (A0A0B1PAM6)
  7-[(3S)-(3-amino-3-methoxycarbonyl)propyl]wyosine(37) in tRNA(Phe) + S-adenosyl-L-methionine + CO2 = wybutosine(37) in tRNA(Phe) + S-adenosyl-L-homocysteine + 2 H(+) [RHEA:37119]
  7-[(3S)-3-amino-3-carboxypropyl]wyosine(37) in tRNA(Phe) + S-adenosyl-L-methionine = 7-[(3S)-(3-amino-3-methoxycarbonyl)propyl]wyosine(37) in tRNA(Phe) + S-adenosyl-L-homocysteine [RHEA:36903]
